A KEGG organism pathway
Organism: Leptospira gorisiae (Prokaryotes > Bacteria > Spirochaetota > Leptospira)
The steps and any description are KEGG's general ones. This genome's genes are matched to them by orthology.
Only part of this genome's gene assignments is listed here.

Reaction sequence 1:
Step 1: L-Serine => O-Acetyl-L-serine. L-Serine + Acetyl-CoA <=> O-Acetyl-L-serine + CoA (R00586, EC 2.3.1.30). Catalysed by serine O-acetyltransferase: cysE (AB3N59_00270).
Step 2: O-Acetyl-L-serine + Hydrogen sulfide => L-Cysteine. O-Acetyl-L-serine + Hydrogen sulfide <=> L-Cysteine + Acetate (R00897, EC 2.5.1.47). Catalysed by cysteine synthase: AB3N59_07145, AB3N59_08680.

Further reactions:
* Sulfate <=> Adenylyl sulfate. ATP + Sulfate <=> Diphosphate + Adenylyl sulfate (R00529, EC 2.7.7.4). Catalysed by sulfate adenylyltransferase subunit 1: AB3N59_17595; sulfate adenylyltransferase subunit 2: cysD (AB3N59_17600).

Other genes on the map:
* cysT (AB3N59_06725): sulfate/thiosulfate transport system permease protein [K02046]
* cysW (AB3N59_06720): sulfate ABC transporter permease subunit CysW [K02047]

Name of this pathway: Sulfur metabolism - Leptospira gorisiae
KEGG pathway lgor00920
Class: Metabolism > Energy metabolism

Sulfur is an essential element for life and the metabolism of organic sulfur compounds plays an important role in the global sulfur cycle. Sulfur occurs in various oxidation states ranging from +6 in sulfate to -2 in sulfide (H2S). Sulfate reduction can occur in both an energy consuming assimilatory pathway and an energy producing dissimilatory pathway. The assimilatory pathway, which is found in a wide range of organisms, produces reduced sulfur compounds for the biosynthesis of S-containing amino acids and does not lead to direct excretion of sulfide. In the dissimilatory pathway, which is restricted to obligatory anaerobic bacterial and archaeal lineages, sulfate (or sulfur) is the terminal electron acceptor of the respiratory chain producing large quantities of inorganic sulfide. Both pathways start from the activation of sulfate by reaction with ATP to form adenylyl sulfate (APS). In the assimilatory pathway APS is converted to 3'-phosphoadenylyl sulfate (PAPS) and then reduced to sulfite, and sulfite is further reduced to sulfide by the assimilatory sulfite reductase. In the dissimilatory pathway APS is directly reduced to sulfite, and sulfite is further reduced to sulfide by the dissimilatory sulfite reductase. The capacity for oxidation of sulfur is quite widespread among bacteria and archaea, comprising phototrophs and chemolithoautotrophs. The SOX (sulfur-oxidation) system is a well-known sulfur oxidation pathway and is found in both photosynthetic and non-photosynthetic sulfur-oxidizing bacteria. Green sulfur bacteria and purple sulfur bacteria carry out anoxygenic photosynthesis with reduced sulfur compounds such as sulfide and elemental sulfur, as well as thiosulfate (in some species with the SOX system), as the electron donor for photoautotrophic growth. In some chemolithoautotrophic sulfur oxidizers (such as Thiobacillus denitrificans), it has been suggested that dissimilatory sulfur reduction enzymes operate in the reverse direction, forming a sulfur oxidation pathway from sulfite to APS and then to sulfate.

Modules complete in this genome:
* Cysteine biosynthesis, serine => cysteine (M00021)
